# glutamic acid/glutamate metabolic pathway

Organism: Mus musculus
Source: Rat Genome Database Pathway Ontology annotations
Evidence codes: ISO sequence orthology

Those metabolic reactions involved in the synthesis, utilization and/or degradation glutamic acid/glutamate. Glutamate is the major excitatory neurotransmitter.

Genes annotated directly (1):
- Glul (glutamate-ammonia ligase): ISO from SMPDB; ISO PMID:28323; ISO PMID:4403443

Genes annotated directly: ISO from SMPDB (22):
Abat, Aldh4a1, Aldh5a1, Cad, Cps1, Ears2, Gad1, Gclc, Gclm, Gfpt1, Gls2, Glud1, Gmps, Gnpnat1, Got2, Gpt, Gsr, Gss, Nadsyn1, Nagk, Ppat, Qars1

Identifier: PW:0000027
Parent terms: is a excitatory neurotransmitter metabolic pathway; is a hydrophilic amino acid metabolic pathway
